# Carbapenem biosynthesis - Pseudomonas cavernae
KEGG pathway pcav00332
Organism: Pseudomonas cavernae (Prokaryotes > Bacteria > other Gammaproteobacteria > Pseudomonas)
Projected from a reference pathway through KEGG orthologs, so not all of it need apply to this organism.
Only part of this genome's gene assignments is listed here.
Class: Metabolism > Biosynthesis of other secondary metabolites

[Reactions]
- L-Glutamate => L-Glutamyl 5-phosphate. ATP + L-Glutamate <=> ADP + L-Glutamyl 5-phosphate (R00239, EC 2.7.2.11). Catalysed by glutamate 5-kinase: D3880_19095.
- L-Glutamyl 5-phosphate => L-Glutamate 5-semialdehyde. L-Glutamate 5-semialdehyde + Orthophosphate + NADP+ <=> L-Glutamyl 5-phosphate + NADPH + H+ (R03313, EC 1.2.1.41). Catalysed by glutamate-5-semialdehyde dehydrogenase: D3880_19555.
